CTP biosynthesis via de novo pathway in Holospora elegans E1

Class: Pyrimidine metabolism. Proteins placed by automatic annotation (unreviewed entries).

Sub-pathway: UDP from UMP (UMPK route)
Step 1 of 1: UMP kinase (EC 2.7.4.22). Genes: HE1_00383 (A0A023DZ09)
  UMP + ATP = UDP + ADP [RHEA:24400]

Sub-pathway: CTP from UDP
Step 2 of 2: CTP synthase (glutamine hydrolyzing) (EC 6.3.4.2). Genes: HE1_00691 (A0A023DY95)
  UTP + L-glutamine + ATP + H2O = CTP + L-glutamate + ADP + phosphate + 2 H(+) [RHEA:26426]
